Sulfur metabolism in Owenia fusiformis

Class: Energy metabolism. Proteins placed by automatic annotation (unreviewed entries).

Other members. Genes: OFUS_LOCUS10399 (A0A8J1T6R6)
